A KEGG organism pathway
Organism: Pseudorca crassidens (false killer whale)
Derived from the reference map by orthology, which does not show that the pathway is active here.
Only part of this genome's gene assignments is listed here.

[Reactions]
- (2R)-3-Sulfolactate <=> 3-Sulfopyruvate. (2R)-3-Sulfolactate + NAD+ <=> 3-Sulfopyruvate + NADH + H+ (R07136, EC 1.1.1.37). Catalysed by malate dehydrogenase: MDH2 (137206786).

The pathway described above: Sulfoquinovose metabolism - Pseudorca crassidens (false killer whale)
KEGG pathway pcrs00566
